A KEGG organism pathway
Organism: Pterocles gutturalis (yellow-throated sandgrouse) (Eukaryotes > Animals > Birds > other Neoaves)
The steps and any description are KEGG's general ones. This genome's genes are matched to them by orthology.

[Genes]
- CLTA (104459616): clathrin light chain A [K04644]
- CLTB (104472101): clathrin light chain B [K04645]
- CLTC (104468024): clathrin heavy chain 1 isoform X1 [K04646]
- 104469759: LOW QUALITY PROTEIN: clathrin heavy chain 1-like [K04646]
- AP2A2 (104463728): AP-2 complex subunit alpha-2 [K11824]
- 104463549: AP-1 complex subunit beta-1 isoform X1 [K11825]
- AP2M1 (104461789): AP-2 complex subunit mu isoform X1 [K11826]
- AP3D1 (104470471): AP-3 complex subunit delta-1 [K12396]
- 104470494: LOW QUALITY PROTEIN: AP-3 complex subunit beta-1-like [K12397]
- 104462328: LOW QUALITY PROTEIN: AP-3 complex subunit mu-1-like [K12398]
- AP3M2 (104470255): AP-3 complex subunit mu-2 [K12398]
- 104463348: AP-3 complex subunit sigma-1-like [K12399]
- BLOC1S4 (104459687): biogenesis of lysosome-related organelles complex 1 subunit 4 [K08366]
- BLOC1S5 (104472090): biogenesis of lysosome-related organelles complex 1 subunit 5 [K20187]
- BLOC1S6 (104459874): biogenesis of lysosome-related organelles complex 1 subunit 6 [K20188]
- DTNBP1 (104465271): dysbindin [K20189]
- SNAP29 (104458164): synaptosomal-associated protein 29 [K08509]
- STX17 (104471387): LOW QUALITY PROTEIN: syntaxin-17 [K08491]
- SUMF1 (104462296): sulfatase-modifying factor 1 [K13444; EC 1.8.3.7]
- CLN8 (104459586): LOW QUALITY PROTEIN: protein CLN8 [K12360]
- CLN6 (104470583): ceroid-lipofuscinosis neuronal protein 6 [K12359]
- GNPTAB (104462220): N-acetylglucosamine-1-phosphotransferase subunits alpha/beta [K08239; EC 2.7.8.17]
- GNPTG (104458974): N-acetylglucosamine-1-phosphotransferase subunit gamma [K10087]
- NAGPA (104463358): N-acetylglucosamine-1-phosphodiester alpha-N-acetylglucosaminidase [K01125; EC 3.1.4.45]
- IGF2R (104469049): cation-independent mannose-6-phosphate receptor [K06564]
- M6PR (104466130): cation-dependent mannose-6-phosphate receptor [K10089]
- SCARB2 (104466247): lysosome membrane protein 2 [K12384]
- AP1G1 (104465764): AP-1 complex subunit gamma-1 [K12391]
- 104462505: AP-1 complex subunit beta-1 [K12392]
- AP1M1 (104468807): AP-1 complex subunit mu-1 [K12393]
- AP1S2 (104460576): AP-1 complex subunit sigma-2 [K12394]
- 104471936: AP-1 complex subunit sigma-3 [K12395]
- AP4E1 (104464403): LOW QUALITY PROTEIN: AP-4 complex subunit epsilon-1 [K12400]
- AP4B1 (104460280): AP-4 complex subunit beta-1 [K12401]
- AP4S1 (104461348): AP-4 complex subunit sigma-1 [K12403]
- GGA3 (104461992): ADP-ribosylation factor-binding protein GGA3 isoform X1 [K12404]
- GGA2 (104463568): ADP-ribosylation factor-binding protein GGA2 [K12404]
- GGA1 (104467804): ADP-ribosylation factor-binding protein GGA1 isoform X1 [K12404]
- AP5M1 (104458777): AP-5 complex subunit mu-1 [K19023]
- AP5Z1 (104458038): AP-5 complex subunit zeta-1 [K19025]
- SPG11 (104471587): LOW QUALITY PROTEIN: spatacsin [K19026]
- ZFYVE26 (104467126): zinc finger FYVE domain-containing protein 26 [K19027]
- CLN5 (104458960): ceroid-lipofuscinosis neuronal protein 5 [K12390]
- 104457914: vacuolar protein sorting-associated protein 29-like [K18467]
- 104460159: vacuolar protein sorting-associated protein 29 [K18467]
- VPS35 (104464496): vacuolar protein sorting-associated protein 35 [K18468]
- VPS26A (104459185): vacuolar protein sorting-associated protein 26A [K18466]
- VPS26B (104471807): vacuolar protein sorting-associated protein 26B [K18466]
- RAB7A (104469974): ras-related protein Rab-7a isoform X1 [K07897; EC 3.6.5.2]
- ATP6V1A (104472296): V-type proton ATPase catalytic subunit A [K02145; EC 7.1.2.2]
- ATP6V1B2 (104471621): V-type proton ATPase subunit B, brain isoform [K02147]
- ATP6V1C1 (104461759): V-type proton ATPase subunit C 1 [K02148]
- ATP6V1C2 (104462774): V-type proton ATPase subunit C 2 [K02148]
- ATP6V1D (104459005): V-type proton ATPase subunit D [K02149]
- ATP6V1E1 (104464690): V-type proton ATPase subunit E 1 [K02150]
- 104465614: V-type proton ATPase subunit G 1-like [K02152]
- ATP6V1G3 (104466694): V-type proton ATPase subunit G 3 [K02152]
- ATP6V1H (104463317): V-type proton ATPase subunit H isoform X1 [K02144]
- ATP6V0A4 (104457593): V-type proton ATPase 116 kDa subunit a isoform 4 [K02154]
- ATP6V0A2 (104465881): V-type proton ATPase 116 kDa subunit a isoform 2 [K02154]
- ATP6V0A1 (104470183): V-type proton ATPase 116 kDa subunit a isoform 1 [K02154]
- ATP6V0B (104459006): V-type proton ATPase 21 kDa proteolipid subunit [K03661]
- ATP6V0C (104460544): V-type proton ATPase 16 kDa proteolipid subunit [K02155]
- 104464027: V-type proton ATPase subunit d 2 [K02146]
- ATP6V0D1 (104467581): V-type proton ATPase subunit d 1 [K02146]
- ATP6AP1 (104468694): V-type proton ATPase subunit S1 [K03662]
- DMXL2 (104464385): dmX-like protein 2 isoform X1 [K24155]
- ROGDI (104471134): protein rogdi homolog [K24628]
- WDR7 (104458945): WD repeat-containing protein 7 [K24738]
- NCOA7 (104461729): nuclear receptor coactivator 7 isoform X1 [K25442]
- LAMP1 (104459232): lysosome-associated membrane glycoprotein 1 [K06528]
- LAMP2 (104462907): lysosome-associated membrane glycoprotein 2 [K06528]
- 104466844: lysosome-associated membrane glycoprotein 3-like [K06562]
- LAMP5 (104461627): lysosome-associated membrane glycoprotein 5 [K28774]
- CD164 (104467470): sialomucin core protein 24 [K06546]
- VAMP7 (104459180): vesicle-associated membrane protein 7 isoform X1 [K08515]
- 104459512: ADP-ribosylation factor-like protein 8B-A [K07955]
- 104464104: ADP-ribosylation factor-like protein 8A isoform X1 [K07955]
- ARL8A (104472165): ADP-ribosylation factor-like protein 8A [K07955]
- VPS11 (104457542): vacuolar protein sorting-associated protein 11 homolog [K20179]
- VPS18 (104458888): vacuolar protein sorting-associated protein 18 homolog [K20181]
- VPS33A (104462971): vacuolar protein sorting-associated protein 33A [K20182]
- VPS39 (104471788): vam6/Vps39-like protein [K20183]
- VPS41 (104461198): vacuolar protein sorting-associated protein 41 homolog isoform X1 [K20184]
- KXD1 (104463928): kxDL motif-containing protein 1 [K20818]
- BORCS5 (104463926): loss of heterozygosity 12 chromosomal region 1 protein [K20819]
- BORCS8 (104461280): protein MEF2BNB [K20822]
- MTOR (104467424): serine/threonine-protein kinase mTOR [K07203; EC 2.7.11.1]
- 104461865: DEP domain-containing mTOR-interacting protein [K20402]
- 104463823: DEP domain-containing mTOR-interacting protein-like [K20402]
- TELO2 (104459392): telomere length regulation protein TEL2 homolog [K11137]
- TTI1 (104458063): TELO2-interacting protein 1 homolog [K20403]
- 104459612: ras-related GTP-binding protein A [K16185]
- RRAGD (104461536): ras-related GTP-binding protein D [K16186]
- RRAGC (104461945): ras-related GTP-binding protein C [K16186]
- LAMTOR3 (104464060): ragulator complex protein LAMTOR3 [K04370]
- LAMTOR4 (104460371): LOW QUALITY PROTEIN: ragulator complex protein LAMTOR4 [K20399]
- MEAK7 (104460008): TLD domain-containing protein 1 [K27947]
- MITF (104472364): microphthalmia-associated transcription factor isoform X1 [K09455]
- TFEB (104463212): transcription factor EB [K15590]
- SLC38A9 (104458680): putative sodium-coupled neutral amino acid transporter 9 [K14995]
- GPR155 (104457715): integral membrane protein GPR155 [K28455]
- TLR7 (104460421): toll-like receptor 7 [K05404]
- TLR3 (104462336): toll-like receptor 3 [K05401]
- LITAF (104461849): lipopolysaccharide-induced tumor necrosis factor-alpha factor [K19363]
- FIG4 (104458353): polyphosphoinositide phosphatase [K22913; EC 3.1.3.-]
- PIKFYVE (104467452): 1-phosphatidylinositol 3-phosphate 5-kinase [K00921; EC 2.7.1.150]
- ENTPD4 (104459881): ectonucleoside triphosphate diphosphohydrolase 4 isoform X1 [K12305; EC 3.6.1.6]
- HGSNAT (104465384): heparan-alpha-glucosaminide N-acetyltransferase [K10532; EC 2.3.1.78]
- MCOLN2 (104458490): mucolipin-2 [K04993]
- MCOLN3 (104465402): mucolipin-3 [K04994]
- LAPTM4A (104459537): lysosomal-associated transmembrane protein 4A [K12387]
- LAPTM4B (104461792): lysosomal-associated transmembrane protein 4B [K12387]
- LAPTM5 (104472294): lysosomal-associated transmembrane protein 5 isoform X1 [K12387]
- 104461800: LOW QUALITY PROTEIN: natural resistance-associated macrophage protein 2-like [K21398]
- MFSD8 (104458144): major facilitator superfamily domain-containing protein 8 [K12307]
- CLCN7 (104471302): H(+)/Cl(-) exchange transporter 7 [K05016]
- OSTM1 (104459552): osteopetrosis-associated transmembrane protein 1 [K23863]
- TPCN1 (104472478): two pore calcium channel protein 1 [K16896]
- TPCN2 (104457650): two pore calcium channel protein 2 [K14077]
- TMEM175 (104464826): transmembrane protein 175 [K24915]
- NPC1 (104472207): Niemann-Pick C1 protein [K12385]
- NPC2 (104460769): epididymal secretory protein E1 [K13443]
- ABCA2 (104466893): LOW QUALITY PROTEIN: ATP-binding cassette sub-family A member 2 [K05642]
- 104472212: LOW QUALITY PROTEIN: ATP-binding cassette sub-family A member 5-like [K05648]
- VPS13A (104460807): vacuolar protein sorting-associated protein 13A [K19525]
- VPS13C (104467877): vacuolar protein sorting-associated protein 13C [K19525]
- OSBPL1A (104459473): oxysterol-binding protein-related protein 1 isoform X1 [K20174]
- OSBPL2 (104463368): oxysterol-binding protein-related protein 2 isoform X1 [K20174]
- 104467233: oxysterol-binding protein-related protein 5-like [K20464]
- OSBPL3 (104458148): oxysterol-binding protein-related protein 3 isoform X1 [K20463]
- OSBPL6 (104467438): oxysterol-binding protein-related protein 6 [K20463]
- SLC2A6 (104469454): LOW QUALITY PROTEIN: solute carrier family 2, facilitated glucose transporter member 6 [K08144]
- SLC29A1 (104460902): equilibrative nucleoside transporter 1 [K15014]
- SLC29A3 (104466891): equilibrative nucleoside transporter 3 [K15014]
- 104463575: proton-coupled amino acid transporter 1-like [K14209]
- SLC15A4 (104461469): solute carrier family 15 member 4 [K14638]
- SLC17A5 (104461334): sialin [K12301]
- 104465876: LOW QUALITY PROTEIN: ATP-binding cassette sub-family B member 9-like [K05656]
- CTSB (104462003): cathepsin B [K01363; EC 3.4.22.1]
- CTSC (104461146): dipeptidyl peptidase 1 [K01275; EC 3.4.14.1]
- CTSD (104470627): cathepsin D [K01379; EC 3.4.23.5]
- CTSE (104463627): cathepsin E [K01382; EC 3.4.23.34]
- 104470968: cathepsin E-A-like [K01382; EC 3.4.23.34]
- 104465456: mast cell protease 1A-like [K01319; EC 3.4.21.20]
- CTSH (104464671): pro-cathepsin H [K01366; EC 3.4.22.16]
- 104459375: cathepsin L1 [K01365; EC 3.4.22.15]
- CTSO (104459546): cathepsin O [K01374; EC 3.4.22.42]
- CTSS (104459482): cathepsin S [K01368; EC 3.4.22.27]
- CTSZ (104459389): cathepsin Z [K08568; EC 3.4.18.1]
- LGMN (104470149): legumain [K01369; EC 3.4.22.34]
- GLA (104462441): alpha-galactosidase A [K01189; EC 3.2.1.22]
- GLB1 (104459069): beta-galactosidase [K12309; EC 3.2.1.23]
- 104464835: LOW QUALITY PROTEIN: lysosomal alpha-glucosidase-like [K12316; EC 3.2.1.20]
- IDUA (104470372): alpha-L-iduronidase [K01217; EC 3.2.1.76]
- NAGA (104468446): alpha-N-acetylgalactosaminidase [K01204; EC 3.2.1.49]
- GALC (104467023): galactocerebrosidase [K01202; EC 3.2.1.46]
- FUCA1 (104457859): tissue alpha-L-fucosidase [K01206; EC 3.2.1.51]
- FUCA2 (104471141): plasma alpha-L-fucosidase [K01206; EC 3.2.1.51]
- HEXA (104458980): beta-hexosaminidase subunit alpha [K12373; EC 3.2.1.52]
- HEXB (104471455): beta-hexosaminidase subunit beta [K12373; EC 3.2.1.52]
- MANBA (104458588): beta-mannosidase [K01192; EC 3.2.1.25]
- SPAM1 (104461512): hyaluronidase PH-20 [K01197; EC 3.2.1.35]
- 104461513: hyaluronidase-1-like [K01197; EC 3.2.1.35]
- HYAL4 (104461514): LOW QUALITY PROTEIN: hyaluronidase-4 [K01197; EC 3.2.1.35]
- HYAL2 (104466412): hyaluronidase-2 [K01197; EC 3.2.1.35]
- 104469442: LOW QUALITY PROTEIN: hyaluronidase-1-like [K01197; EC 3.2.1.35]
- GALNS (104458036): N-acetylgalactosamine-6-sulfatase [K01132; EC 3.1.6.4]
- GNS (104463832): N-acetylglucosamine-6-sulfatase [K01137; EC 3.1.6.14]
- IDS (104458172): iduronate 2-sulfatase [K01136; EC 3.1.6.13]
- 104458604: putative lysosomal acid lipase/cholesteryl ester hydrolase [K01052; EC 3.1.1.13]
- 104462698: LOW QUALITY PROTEIN: lysosomal acid lipase/cholesteryl ester hydrolase-like [K01052; EC 3.1.1.13]
- PLA2G15 (104467291): group XV phospholipase A2 [K06129; EC 3.1.1.5]
- DNASE2B (104457941): deoxyribonuclease-2-beta [K01158; EC 3.1.22.1]
- ACP2 (104465276): lysosomal acid phosphatase [K14410; EC 3.1.3.2]
- 104467541: acid ceramidase-like [K12348; EC 3.5.1.23]
- AGA (104458087): N(4)-(beta-N-acetylglucosaminyl)-L-asparaginase [K01444; EC 3.5.1.26]
- 104467008: proactivator polypeptide [K12382]
- PSAP (104471224): LOW QUALITY PROTEIN: prosaposin [K12382]
- GM2A (104469613): ganglioside GM2 activator [K12383]
- PPT1 (104458463): palmitoyl-protein thioesterase 1 [K01074; EC 3.1.2.22]
- CTBS (104462750): di-N-acetylchitobiase [K12310; EC 3.2.1.-]

Name of this pathway: Lysosome - Pterocles gutturalis (yellow-throated sandgrouse)
KEGG pathway pguu04142
Class: Cellular Processes > Transport and catabolism
